A KEGG organism pathway
Organism: Hymenobacter sublimis (Prokaryotes > Bacteria > Bacteroidota > Hymenobacter)
Projected from a reference pathway through KEGG orthologs, so not all of it need apply to this organism.
Only part of this genome's gene assignments is listed here.

Reaction sequence 1
Step 1: D-Glucose 1-phosphate => dTDP-glucose. dTTP + D-Glucose 1-phosphate <=> Diphosphate + dTDP-glucose (R02328, EC 2.7.7.24). Catalysed by glucose-1-phosphate thymidylyltransferase: MWH26_00060, MWH26_15685, rfbA (MWH26_18670).
Step 2: dTDP-glucose => dTDP-4-oxo-6-deoxy-D-glucose. dTDP-glucose <=> dTDP-4-oxo-6-deoxy-D-glucose + H2O (R06513, EC 4.2.1.46). Catalysed by dTDP-glucose 4,6-dehydratase: MWH26_02680, rfbB (MWH26_18660).
Step 3: dTDP-4-oxo-6-deoxy-D-glucose <=> dTDP-4-dehydro-beta-L-rhamnose (R06514, EC 5.1.3.13). Catalysed by dTDP-4-dehydrorhamnose 3,5-epimerase: rfbC (MWH26_05005), rfbC (MWH26_16015).
Step 4: dTDP-4-dehydro-beta-L-rhamnose => dTDP-L-rhamnose. dTDP-L-rhamnose + NADP+ <=> dTDP-4-dehydro-beta-L-rhamnose + NADPH + H+ (R02777, EC 1.1.1.133). Catalysed by dTDP-4-dehydrorhamnose reductase: rfbD (MWH26_02100), MWH26_14160, MWH26_14650, MWH26_14655.

Name of this pathway: Polyketide sugar unit biosynthesis - Hymenobacter sublimis
KEGG pathway hsb00523
Class: Metabolism > Metabolism of terpenoids and polyketides

Modules complete in this genome
- dTDP-L-Rha biosynthesis, Glc-1P => dTDP-L-Rha (M00793)
